One subsystem of EMBL GEMs Corynebacterium crudilactis JZ16, a genome-scale metabolic model of Corynebacterium crudilactis JZ16: 4 reactions and 2 genes.
The model file names no subsystems; reactions are grouped by the subsystem or pathway that their identifiers have in BiGG, VMH, KEGG or MetaCyc, so a group may be only a fragment of its pathway.

reaction | equation | compartment | EC | gene rule | PMID
D-alanine-D-alanine dipeptidase | D-Alanyl-D-alanine + H2O -> 2 D-Alanine | cytosol | 3.4.13.22 | WP_066564823.1 | -
Murein D,D-endopeptidase (murein5px4p) (periplasm) | H2O + Two disacharide linked murein units, pentapeptide crosslinked tetrapeptide (A2pm->D-ala) (middle of chain) -> Two linked disacharide pentapeptide and tetrapeptide murein units (uncrosslinked, middle of chain) | periplasm | - | WP_066568135.1 | -
Murein lytic transglycosylase (murein4p4p) (periplasm) | Two linked disacharide tetrapeptide murein units (uncrosslinked, middle of chain) -> 2 N-Acetyl-D-glucosamine(anhydrous)N-Acetylmuramyl-tetrapeptide | periplasm | - | - | -
N-Acetyl-D-glucosamine(anhydrous)N-Acetylmuramyl-tetrapeptide amidase (periplasm) | N-Acetyl-D-glucosamine(anhydrous)N-Acetylmuramyl-tetrapeptide + H2O -> L-alanine-D-glutamate-meso-2,6-diaminoheptanedioate-D-alanine + N-Acetyl-D-glucosamine(anhydrous)N-Acetylmuramic acid | periplasm | - | - | -

Subsystem: Murein Recycling